Organism: Sphingomonas oligophenolica. Proteins placed by automatic annotation (unreviewed entries).

Member: glycine hydroxymethyltransferase (EC 2.1.2.1); D-alanine 2-hydroxymethyltransferase (EC 2.1.2.7). Genes: glyA (EAH84_12830, A0A502CBB9)
  (6R)-5,10-methylene-5,6,7,8-tetrahydrofolate + glycine + H2O = (6S)-5,6,7,8-tetrahydrofolate + L-serine [RHEA:15481]
  (6R)-5,10-methylene-5,6,7,8-tetrahydrofolate + D-alanine + H2O = 2-methylserine + (6S)-5,6,7,8-tetrahydrofolate [RHEA:10064]
Member: methylenetetrahydrofolate reductase (NADH) (EC 1.5.1.54); methylenetetrahydrofolate reductase [NAD(P)H] (EC 1.5.1.20). Genes: metF (EAH84_00060, A0A502CTX6)
  (6S)-5-methyl-5,6,7,8-tetrahydrofolate + NAD(+) = (6R)-5,10-methylene-5,6,7,8-tetrahydrofolate + NADH + H(+) [RHEA:19821]
Member: methylenetetrahydrofolate dehydrogenase (NADP(+)) (EC 1.5.1.5); methenyltetrahydrofolate cyclohydrolase (EC 3.5.4.9). Genes: folD (EAH84_02390, A0A502CRZ8)
  (6R)-5,10-methylene-5,6,7,8-tetrahydrofolate + NADP(+) = (6R)-5,10-methenyltetrahydrofolate + NADPH [RHEA:22812]
  (6R)-5,10-methenyltetrahydrofolate + H2O = (6R)-10-formyltetrahydrofolate + H(+) [RHEA:23700]

Pathway: tetrahydrofolate interconversion (one-carbon metabolism) in Sphingomonas oligophenolica.
